Butanoate metabolism in Enterococcus pseudoavium NBRC 100491
Subsystem of EMBL GEMs Enterococcus pseudoavium NBRC 100491, a genome-scale metabolic model of Enterococcus pseudoavium NBRC 100491. It holds 5 reactions and 6 genes.
The model file names no subsystems; reactions are grouped by the subsystem or pathway that their identifiers have in BiGG, VMH, KEGG or MetaCyc, so a group may be only a fragment of its pathway.

1. R R  butanediol dehydrogenase (BTDD_RR), EC 1.1.1.4
   NAD+ + R R 2 3 Butanediol <=> H+ + NADH + R Acetoin  (cytosol)
   Genes: WP_067626103.1 or WP_067626114.1

2. Acetoin dehydrogenase (ACTDa)
   NADP+ + R Acetoin => H+ + NADPH + Diacetyl  (cytosol)
   Genes: WP_067626824.1

3. Butyrate kinase (BUTKr), EC 2.7.2.7
   ATP + Butyrate (n-C4:0) => ADP + Butanoyl phosphate  (cytosol)
   Genes: WP_067625368.1

4. Phosphate butyryltransferase (PBUTT), EC 2.3.1.19
   Butanoyl-CoA + Phosphate <=> CoA + Butanoyl phosphate  (cytosol)
   Genes: WP_067624813.1 or WP_067625364.1

5. HCO3 equilibration reaction (HCO3E), EC 4.2.1.1
   CO2 + H2O <=> H+ + Bicarbonate  (cytosol)
   Genes: none (spontaneous)

Genes: WP_067626824.1, WP_067626103.1, WP_067626114.1, WP_067625368.1, WP_067624813.1, WP_067625364.1